Pathway: Glycerophospholipid metabolism - Christensenella minuta
KEGG pathway cmiu00564
Organism: Christensenella minuta (Prokaryotes > Bacteria > Clostridia > Christensenella)
Genes are placed on KEGG's reference pathway by orthology. The organism may not use every step.
Class: Metabolism > Lipid metabolism

Reactions:
- Phosphatidate => CDP-diacylglycerol. CTP + Phosphatidate <=> Diphosphate + CDP-diacylglycerol (R01799, EC 2.7.7.41). Catalysed by phosphatidate cytidylyltransferase: B1H56_04095.
- 1,2-Diacyl-sn-glycerol => Phosphatidate. ATP + 1,2-Diacyl-sn-glycerol <=> ADP + Phosphatidate (R02240, EC 2.7.1.107). Catalysed by diacylglycerol kinase (ATP): B1H56_02830.
- sn-Glycerol 3-phosphate <=> Glycerone phosphate. sn-Glycerol 3-phosphate + NAD+ <=> Glycerone phosphate + NADH + H+ (R00842, EC 1.1.1.94). Catalysed by glycerol-3-phosphate dehydrogenase (NAD(P)+): B1H56_11860.
- 1-Acyl-sn-glycerol 3-phosphate => Phosphatidate. Phosphatidate + CoA <=> 1-Acyl-sn-glycerol 3-phosphate + Acyl-CoA (R02241, EC 2.3.1.51). Catalysed by 1-acyl-sn-glycerol-3-phosphate acyltransferase: B1H56_03825.
- Glycerone phosphate => sn-Glycerol 1-phosphate. sn-Glycerol 1-phosphate + NAD+ <=> Glycerone phosphate + NADH + H+ (R05679, EC 1.1.1.261). Catalysed by glycerol-1-phosphate dehydrogenase [NAD(P)+]: B1H56_02575, B1H56_07925.
- Glycerone phosphate => sn-Glycerol 1-phosphate. sn-Glycerol 1-phosphate + NADP+ <=> Glycerone phosphate + NADPH + H+ (R05680, EC 1.1.1.261). Catalysed by glycerol-1-phosphate dehydrogenase [NAD(P)+]: B1H56_02575, B1H56_07925.
- sn-Glycerol 3-phosphate <=> Glycerone phosphate. sn-Glycerol 3-phosphate + NADP+ <=> Glycerone phosphate + NADPH + H+ (R00844, EC 1.1.1.94). Catalysed by glycerol-3-phosphate dehydrogenase (NAD(P)+): B1H56_11860.
- sn-Glycerol 3-phosphate <=> Glycerone phosphate. sn-Glycerol 3-phosphate + FAD <=> Glycerone phosphate + FADH2 (R00848, EC 1.1.5.3). Catalysed by glycerol-3-phosphate dehydrogenase: B1H56_08125.
- sn-Glycerol 3-phosphate => 1-Acyl-sn-glycerol 3-phosphate. Acyl phosphate + sn-Glycerol 3-phosphate <=> 1-Acyl-sn-glycerol 3-phosphate + Orthophosphate (R12241, EC 2.3.1.275). Catalysed by acyl phosphate:glycerol-3-phosphate acyltransferase: plsY (B1H56_03390).
- CDP-diacylglycerol => Phosphatidylglycerophosphate. CDP-diacylglycerol + sn-Glycerol 3-phosphate <=> CMP + Phosphatidylglycerophosphate (R01801, EC 2.7.8.5). Catalysed by CDP-diacylglycerol---glycerol-3-phosphate 3-phosphatidyltransferase: pgsA (B1H56_03465).
- Phosphatidylglycerol => Cardiolipin. 2 Phosphatidylglycerol <=> Cardiolipin + Glycerol (R07390, EC 2.7.8.-). Catalysed by cardiolipin synthase A/B: cls (B1H56_02375), cls (B1H56_02490).
